Organism: Izhakiella capsodis. Proteins placed by automatic annotation (unreviewed entries).

Sub-pathway: UDP from UMP (UMPK route)
Step 1 of 1: UMP kinase (EC 2.7.4.22). Genes: pyrH (SAMN05216516_10328, A0A1I4WTF5)
  UMP + ATP = UDP + ADP [RHEA:24400]

Sub-pathway: CTP from UDP
Step 2 of 2: CTP synthase (glutamine hydrolyzing) (EC 6.3.4.2). Genes: pyrG (SAMN05216516_102365, A0A1I4W8J2)
  UTP + L-glutamine + ATP + H2O = CTP + L-glutamate + ADP + phosphate + 2 H(+) [RHEA:26426]
  UTP + NH4(+) + ATP = CTP + ADP + phosphate + 2 H(+) [RHEA:16597]
  L-glutamine + H2O = L-glutamate + NH4(+) [RHEA:15889]

Pathway: CTP biosynthesis via de novo pathway (pyrimidine metabolism) in Izhakiella capsodis.
